Organism: Anaerostipes rhamnosivorans. Proteins placed by automatic annotation (unreviewed entries).

Sub-pathway: isopentenyl diphosphate from 1-deoxy-D-xylulose 5-phosphate
Step 1 of 6: 1-deoxy-D-xylulose-5-phosphate reductoisomerase (EC 1.1.1.267). Genes: dxr (AR1Y2_1822, A0A4P8ICT3)
  2-C-methyl-D-erythritol 4-phosphate + NADP(+) = 1-deoxy-D-xylulose 5-phosphate + NADPH + H(+) [RHEA:13717]
Step 2 of 6: 2-C-methyl-D-erythritol 4-phosphate cytidylyltransferase (EC 2.7.7.60). Genes: ispD (AR1Y2_3124, A0A4P8IFH0)
  2-C-methyl-D-erythritol 4-phosphate + CTP + H(+) = 4-CDP-2-C-methyl-D-erythritol + diphosphate [RHEA:13429]
Step 3 of 6: 4-(cytidine 5'-diphospho)-2-C-methyl-D-erythritol kinase (EC 2.7.1.148). Genes: ispE (AR1Y2_3491, A0A4P8IJ71)
  4-CDP-2-C-methyl-D-erythritol + ATP = 4-CDP-2-C-methyl-D-erythritol 2-phosphate + ADP + H(+) [RHEA:18437]
Step 4 of 6: 2-C-methyl-D-erythritol 2,4-cyclodiphosphate synthase (EC 4.6.1.12). Genes: ispF (AR1Y2_0940, A0A4P8IF68)
  4-CDP-2-C-methyl-D-erythritol 2-phosphate = 2-C-methyl-D-erythritol 2,4-cyclic diphosphate + CMP [RHEA:23864]
Step 5 of 6: (E)-4-hydroxy-3-methylbut-2-enyl-diphosphate synthase (flavodoxin) (EC 1.17.7.3). Genes: ispG (AR1Y2_1820, A0A4P8IHD0)
  (2E)-4-hydroxy-3-methylbut-2-enyl diphosphate + oxidized [flavodoxin] + H2O + 2 H(+) = 2-C-methyl-D-erythritol 2,4-cyclic diphosphate + reduced [flavodoxin] [RHEA:43604]
Step 6 of 6: 4-hydroxy-3-methylbut-2-enyl diphosphate reductase (EC 1.17.7.4). Genes: ispH (AR1Y2_1272, A0A4P8IB94)
  dimethylallyl diphosphate + 2 oxidized [2Fe-2S]-[ferredoxin] + H2O = (2E)-4-hydroxy-3-methylbut-2-enyl diphosphate + 2 reduced [2Fe-2S]-[ferredoxin] + 2 H(+) [RHEA:24825]
  isopentenyl diphosphate + 2 oxidized [2Fe-2S]-[ferredoxin] + H2O = (2E)-4-hydroxy-3-methylbut-2-enyl diphosphate + 2 reduced [2Fe-2S]-[ferredoxin] + 2 H(+) [RHEA:24488]

Pathway: isopentenyl diphosphate biosynthesis via DXP pathway (isoprenoid biosynthesis) in Anaerostipes rhamnosivorans.
